Cytoskeleton in muscle cells - Leopardus geoffroyi (Geoffroy's cat)
KEGG pathway lgf04820
Organism: Leopardus geoffroyi (Geoffroy's cat) (Eukaryotes > Animals > Mammals > Carnivora)
The steps and any description are KEGG's general ones. This genome's genes are matched to them by orthology.
Class: Cellular Processes > Cell motility

[Genes]
- AMPD2 (123598394): AMP deaminase [K01490; EC 3.5.4.6]
- AMPD1 (123598498): AMP deaminase [K01490; EC 3.5.4.6]
- AMPD3 (123601366): AMP deaminase [K01490; EC 3.5.4.6]
- ATP1A3 (123578865): sodium/potassium-transporting ATPase subunit alpha [K01539; EC 7.2.2.13]
- ATP1A4 (123586162): sodium/potassium-transporting ATPase subunit alpha [K01539; EC 7.2.2.13]
- ATP1A2 (123586163): sodium/potassium-transporting ATPase subunit alpha [K01539; EC 7.2.2.13]
- ATP1A1 (123598524): sodium/potassium-transporting ATPase subunit alpha [K01539; EC 7.2.2.13]
- ATP1B1 (123585155): (RefSeq) sodium\/potassium-transporting ATPase subunit beta-1 [K01540]
- ATP1B4 (123595066): (RefSeq) protein ATP1B4 isoform X1 [K01540]
- ATP1B2 (123604342): (RefSeq) sodium\/potassium-transporting ATPase subunit beta-2 isoform X1 [K01540]
- ATP1B3 (123611474): (RefSeq) sodium\/potassium-transporting ATPase subunit beta-3 [K01540]
- ENO2 (123591715): enolase 1/2/3 [K01689; EC 4.2.1.11]
- ENO1 (123597150): enolase 1/2/3 [K01689; EC 4.2.1.11]
- ENO3 (123604254): enolase 1/2/3 [K01689; EC 4.2.1.11]
- FMN2 (123585192): formin 2 [K02184]
- DAAM1 (123583920): dishevelled associated activator of morphogenesis [K04512]
- DAAM2 (123608331): dishevelled associated activator of morphogenesis [K04512]
- THBS3 (123585832): thrombospondin 2/3/4/5 [K04659]
- COMP (123607442): thrombospondin 2/3/4/5 [K04659]
- THBS4 (123607478): thrombospondin 2/3/4/5 [K04659]
- THBS2 (123609312): thrombospondin 2/3/4/5 [K04659]
- DCN (123592115): decorin [K04660]
- LAMA1 (123588483): laminin, alpha 1/2 [K05637]
- LAMA2 (123608997): laminin, alpha 1/2 [K05637]
- ACTB (123589369): actin beta/gamma 1 [K05692]
- ACTG1 (123604130): actin beta/gamma 1 [K05692]
- VCL (123577408): vinculin [K05700]
- FN1 (123599427): (RefSeq) fibronectin isoform X1 [K05717]
- ITGB1 (123590499): (RefSeq) integrin beta-1 isoform X1 [K05719]
- MYL1 (123599408): myosin light chain 1 [K05738]
- DIAPH1 (123605160): diaphanous 1 [K05740]
- DIAPH2 (123594080): diaphanous 2 [K05741]
- DIAPH3 (123598315): diaphanous 3 [K05745]
- TNNC1 (123605718): troponin C, slow skeletal and cardiac muscles [K05865]
- SPTAN1 (123592501): spectrin alpha, non-erythrocytic (fodrin) [K06114]
- SPTBN4 (123578933): spectrin beta, non-erythrocytic 1/4/5 [K06115]
- SPTBN1 (123580786): spectrin beta, non-erythrocytic 1/4/5 [K06115]
- SPTBN5 (123581945): spectrin beta, non-erythrocytic 1/4/5 [K06115]
- COL1A1 (123603477): collagen type I alpha [K06236]
- COL1A2 (123606440): collagen type I alpha [K06236]
- COL4A6 (123595132): collagen type IV alpha [K06237]
- COL4A5 (123595344): collagen type IV alpha [K06237]
- COL4A4 (123599561): collagen type IV alpha [K06237]
- COL4A3 (123599562): collagen type IV alpha [K06237]
- COL4A2 (123599731): collagen type IV alpha [K06237]
- COL4A1 (123599737): collagen type IV alpha [K06237]
- COL6A3 (123599686): collagen type VI alpha [K06238]
- COL6A2 (123610448): collagen type VI alpha [K06238]
- COL6A1 (123610450): collagen type VI alpha [K06238]
- COL6A6 (123611577): collagen type VI alpha [K06238]
- COL6A5 (123611578): collagen type VI alpha [K06238]
- 123611579: collagen type VI alpha [K06238]
- AGRN (123596985): agrin [K06254]
- HSPG2 (123597340): basement membrane-specific heparan sulfate proteoglycan core protein [K06255]
- SDC1 (123581498): (RefSeq) syndecan-1 [K06257]
- DAG1 (123607489): dystroglycan 1 [K06265]
- TLN2 (123582909): talin [K06271]
- TLN1 (123593556): talin [K06271]
- ZYX (123607026): zyxin [K06273]
- ITGA2B (123603824): (RefSeq) integrin alpha-IIb [K06476]
- ITGA1 (123576854): (RefSeq) integrin alpha-1 isoform X1 [K06480]
- ITGA2 (123576841): (RefSeq) integrin alpha-2 [K06481]
- ITGA3 (123603485): (RefSeq) integrin alpha-3 isoform X1 [K06482]
- ITGA4 (123599162): (RefSeq) integrin alpha-4 isoform X1 [K06483]
- ITGA5 (123592026): (RefSeq) integrin alpha-5 [K06484]
- ITGA6 (123599080): (RefSeq) integrin alpha-6 isoform X1 [K06485]
- ITGAV (123599190): (RefSeq) integrin alpha-V [K06487]
- ITGB3 (123603873): (RefSeq) integrin beta-3 [K06493]
- ITGB4 (123604016): (RefSeq) integrin beta-4 isoform X1 [K06525]
- ITGA7 (123590053): integrin alpha 7 [K06583]
- ITGA8 (123592072): integrin alpha 8 [K06584]
- ITGA9 (123575817): integrin alpha 9 [K06585]
- ITGA10 (123598599): integrin alpha 10 [K06586]
- ITGA11 (123582817): integrin alpha 11 [K06587]
- ITGB5 (123610995): integrin beta 5 [K06588]
- ITGB6 (123598973): integrin beta 6 [K06589]
- ITGB7 (123591946): integrin beta 7 [K06590]
- ITGB8 (123606531): integrin beta 8 [K06591]
- VCAN (123607917): versican core protein [K06793]
- FBN1 (123583056): fibrillin 1 [K06825]
- NID1 (123576429): (RefSeq) nidogen-1 [K06826]
- NID2 (123583830): (RefSeq) nidogen-2 [K06826]
- DSG2 (123588175): desmoglein 2 [K07597]
- DSC2 (123587461): desmocollin 2 [K07601]
- VIM (123590343): vimentin [K07606]
- DES (123599509): desmin [K07610]
- LMNB1 (123602965): lamin B [K07611]
- LMNB2 (123605056): lamin B [K07611]
- BGN (123595419): biglycan [K08118]
- COL9A3 (123579877): collagen type IX alpha [K08131]
- COL9A2 (123599868): collagen type IX alpha [K08131]
- COL9A1 (123608577): collagen type IX alpha [K08131]
- CAPN3 (123581923): calpain-3 [K08573; EC 3.4.22.54]
- ANK2 (123593527): ankyrin-2 [K09255]
- ANK3 (123576547): ankyrin-3 [K09259]
- TPM3 (123586689): tropomyosin 3 [K09290]
- CSRP1 (123586904): cysteine and glycine-rich protein [K09377]
- CSRP2 (123592131): cysteine and glycine-rich protein [K09377]
- CSRP3 (123601477): cysteine and glycine-rich protein [K09377]
- JUP (123603708): junction plakoglobin [K10056]
- MYL2 (123587525): myosin regulatory light chain 2 [K10351]
- MYH14 (123578697): myosin heavy chain 9/10/11/14 [K10352]
- MYH11 (123589383): myosin heavy chain 9/10/11/14 [K10352]
- MYH9 (123590082): myosin heavy chain 9/10/11/14 [K10352]
- MYH10 (123604374): myosin heavy chain 9/10/11/14 [K10352]
- ACTA1 (123576509): actin, alpha skeletal muscle [K10354]
- CAPZA3 (123590652): F-actin-capping protein subunit alpha [K10364]
- CAPZA1 (123598459): F-actin-capping protein subunit alpha [K10364]
- CAPZA2 (123606745): F-actin-capping protein subunit alpha [K10364]
- 123609694: F-actin-capping protein subunit alpha [K10364]
- CAPZB (123597290): F-actin-capping protein subunit beta [K10365]
- DMD (123595244): dystrophin [K10366]
- TMOD3 (123583014): tropomodulin [K10370]
- TMOD2 (123583016): tropomodulin [K10370]
- TMOD1 (123592960): tropomodulin [K10370]
- TMOD4 (123598686): tropomodulin [K10370]
- TNNI1 (123586912): troponin I, slow skeletal muscle [K10371]
- TNNT1 (123578580): troponin T, slow skeletal muscle [K10372]
- TPM1 (123582905): tropomyosin 1 [K10373]
- TPM2 (123593562): tropomyosin 2 [K10374]
- TPM4 (123605466): tropomyosin 4 [K10375]
- DSP (123608066): desmoplakin [K10381]
- PLEC (123586361): plectin [K10388]
- TRIM54 (123581337): tripartite motif-containing protein 54 [K10653]
- TRIM55 (123586128): tripartite motif-containing protein 55 [K10654]
- TRIM63 (123597397): tripartite motif-containing protein 63 [K10655; EC 2.3.2.27]
- TNNC2 (123580114): troponin C, skeletal muscle [K12042]
- TNNI2 (123602102): troponin I, fast skeletal muscle [K12043]
- TNNT2 (123586911): troponin T, cardiac muscle [K12045]
- TNNT3 (123602101): troponin T, fast skeletal muscle [K12046]
- ACTC1 (123583221): actin, alpha cardiac muscle [K12314]
- ACTG2 (123580964): actin, gamma-enteric smooth muscle [K12315]
- MYBPC1 (123590079): myosin-binding protein C, slow-type [K12557]
- MYBPC2 (123578698): myosin-binding protein C, fast-type [K12558]
- SGCD (123575699): delta-sarcoglycan [K12563]
- SGCG (123585844): gamma-sarcoglycan [K12564]
- SGCA (123603479): alpha-sarcoglycan [K12565]
- SGCB (123596004): beta-sarcoglycan [K12566]
- TTN (123599147): titin [K12567; EC 2.7.11.1]
- MYBPC3 (123601654): myosin-binding protein C, cardiac-type [K12568]
- EMD (123594582): emerin [K12569]
- LMNA (123585861): lamin A/C [K12641]
- PKP2 (123590189): plakophilin 2 [K12642]
- MYL3 (123605591): myosin light chain 3 [K12749]
- MYL4 (123603876): myosin light chain 4 [K12750]
- MYL5 (123596315): myosin regulatory light chain 5 [K12753]
- MYL7 (123606144): myosin regulatory light chain 7 [K12754]
- MYL9 (123580264): myosin regulatory light chain 9 [K12755]
- MYL11 (123589527): fast skeletal myosin light chain 2 [K12758]
- ELN (123588817): elastin [K14211]
- FHL1 (123594976): (RefSeq) four and a half LIM domains protein 1 isoform X1 [K14365]
- FHL2 (123580605): (RefSeq) four and a half LIM domains protein 2 [K14380]
- SDC2 (123585715): (RefSeq) syndecan-2 [K16336]
- SDC3 (123597501): syndecan 3 [K16337]
- SDC4 (123580138): syndecan 4 [K16338]
- THBS1 (123583187): thrombospondin 1 [K16857]
- FBLN1 (123591335): fibulin 1/2 [K17307]
- FBLN2 (123606030): fibulin 1/2 [K17307]
- OBSCN (123600999): obscurin-RhoGEF [K17531; EC 2.7.11.1]
- MYH7 (123583405): myosin heavy chain 6/7 [K17751]
- MYH6 (123583410): myosin heavy chain 6/7 [K17751]
- NEB (123598924): nebulin [K18267]
- SYNE1 (123609180): nesprin-1 [K19326]
- SYNE2 (123583975): nesprin-2 [K19346]
- SUN1 (123589066): SUN domain-containing protein 1/2 [K19347]
- SUN2 (123590509): SUN domain-containing protein 1/2 [K19347]
- LBR (123585297): Delta14-sterol reductase (lamin-B receptor) [K19532; EC 1.3.1.70]
- COL3A1 (123599209): collagen type III alpha [K19720]
- LDB3 (123576704): (RefSeq) LIM domain-binding protein 3 isoform X1 [K19867]
- PDLIM7 (123581216): (RefSeq) PDZ and LIM domain protein 7 isoform X1 [K19867]
- PDLIM5 (123595161): (RefSeq) PDZ and LIM domain protein 5 isoform X1 [K19867]
- MYOT (123604251): myotilin [K19875]
- TCAP (123603595): telethonin [K19879]
- ACTN2 (123576419): actinin alpha 2/3 [K21073]
- ACTN3 (123601959): actinin alpha 2/3 [K21073]
- ANKRD1 (123576810): ankyrin repeat domain-containing protein 1 [K21433]
- ANKRD23 (123580699): ankyrin repeat domain-containing protein 23 [K21438]
- SYNE3 (123584272): nesprin-3 [K21761]
- MYPN (123576584): myopalladin [K22028]
- LMOD1 (123586899): leiomodin [K22030]
- LMOD3 (123605851): leiomodin [K22030]
- LMOD2 (123606789): leiomodin [K22030]
- SSPN (123590151): sarcospan [K22194]
- FBN2 (123603142): fibrillin 2/3 [K23342]
- FBN3 (123607311): fibrillin 2/3 [K23342]
- PDLIM1 (123576856): (RefSeq) PDZ and LIM domain protein 1 [K23353]
- PDLIM3 (123585548): (RefSeq) PDZ and LIM domain protein 3 isoform X1 [K23353]
- PDLIM2 (123587591): (RefSeq) PDZ and LIM domain protein 2 isoform X1 [K23353]
- PDLIM4 (123603444): (RefSeq) PDZ and LIM domain protein 4 isoform X1 [K23353]
- SPTBN2 (123601966): spectrin beta, non-erythrocytic 2 [K23932]
- FMNL3 (123591493): formic-like protein [K23957]
- FMNL2 (123598930): formic-like protein [K23957]
- FMNL1 (123603854): formic-like protein [K23957]
- INF2 (123582154): inverted formin-2 [K23958]
- SNTA1 (123580300): alpha-syntrophin [K24063]
- SNTB2 (123579368): beta-syntrophin [K24064]
- SNTB1 (123585530): beta-syntrophin [K24064]
- SYNPO2 (123593299): (RefSeq) synaptopodin-2 isoform X1 [K24066]
- MYH1 (123603009): myosin-1 [K24220]
- MYH15 (123610835): myosin-15 [K24220]
- FHL3 (123597648): (RefSeq) four and a half LIM domains protein 3 [K24414]
- NRAP (123577087): nebulin-related-anchoring protein isoform X1 [K24421]
- MYBPH (123586559): (RefSeq) LOW QUALITY PROTEIN: myosin-binding protein H [K24494]
- MYBPHL (123598383): (RefSeq) myosin-binding protein H-like isoform X1 [K24494]
- MYOM2 (123584160): (RefSeq) myomesin-2 isoform X1 [K24495]
- MYOM1 (123587892): (RefSeq) myomesin-1 isoform X1 [K24495]
- MYOM3 (123599832): (RefSeq) myomesin-3 isoform X1 [K24495]
- NEBL (123590818): nebulette [K25865]
- DTNA (123588110): dystrobrevin alpha [K26998]
- SGCE (123606444): epsilon-sarcoglycan [K27061]
- SGCZ (123586235): zeta-sarcoglycan [K27062]
- XIRP1 (123575790): xin actin-binding repeat-containing protein [K27381]
- XIRP2 (123599020): xin actin-binding repeat-containing protein [K27381]
- CKM (123578776): creatine kinase M-type [K27382; EC 2.7.3.2]
- FLNC (123606831): filamin-C [K27393]
- TMEM43 (123606026): transmembrane protein 43 [K27488]
